Organism: Mus musculus (translated from human by orthology)

Regulation collected from pathway and interaction resources:
- Foxp3 (Forkhead box protein P3) regulates transcription of [this gene product] [HTRIdb; PMID 20554955]
- Hif1a (Hypoxia-inducible factor 1-alpha) regulates transcription of [this gene product] [HOCOMOCO, HTRIdb, PAZAR, DoRothEA confidence C; PMID 19828020]

Target: Vkorc1
Identifier: Q9CRC0
Protein name: Vitamin K epoxide reductase complex subunit 1